A KEGG organism pathway
Organism: Sideroxydans sp. CL21 (Prokaryotes > Bacteria > Pseudomonadota > Betaproteobacteria)
Derived from the reference map by orthology, which does not show that the pathway is active here.

[Reaction sequence 1]
1) Starch => D-Glucose 1-phosphate. Starch + Orthophosphate <=> Amylose + D-Glucose 1-phosphate (R02111, EC 2.4.1.1). Catalysed by glycogen phosphorylase: source:FIG (SIDCL21_2565), source:FIG (SIDCL21_3425); 4-alpha-glucanotransferase: source:FIG (SIDCL21_0187).
2) D-Glucose 1-phosphate <=> D-Glucose 6-phosphate (R08639, EC 5.4.2.2). Catalysed by phosphomannomutase / phosphoglucomutase: source:FIG (SIDCL21_2270).

[Further reactions]
- D-Glucose 1-phosphate => ADP-glucose. ATP + D-Glucose 1-phosphate <=> Diphosphate + ADP-glucose (R00948, EC 2.7.7.27). Catalysed by glucose-1-phosphate adenylyltransferase: source:FIG (SIDCL21_1597).
- Amylose <=> Starch (R02110, EC 2.4.1.18). Catalysed by 1,4-alpha-glucan branching enzyme: source:FIG (SIDCL21_1594).
- D-Glucose 6-phosphate <=> D-Fructose 6-phosphate (R00771, EC 5.3.1.9). Catalysed by glucose-6-phosphate isomerase: source:FIG (SIDCL21_1595).
- Maltose => D-Glucose + Amylose. Amylose + n D-Glucose <=> n Maltose (R05196, EC 2.4.1.25). Catalysed by 4-alpha-glucanotransferase: source:FIG.

This pathway is Starch and sucrose metabolism - Sideroxydans sp. CL21.
KEGG pathway side00500
Class: Metabolism > Carbohydrate metabolism
